Tetrahydrofolylpolyglutamate biosynthesis in Zymoseptoria tritici ST99CH_3D7

Class: Cofactor biosynthesis. Proteins placed by automatic annotation (unreviewed entries).

Member: tetrahydrofolate synthase (EC 6.3.2.17). Genes: ZT3D7_G957 (A0A1X7REI1), ZT3D7_G1046 (A0A1X7RFA4)
  (6S)-5,6,7,8-tetrahydrofolyl-(gamma-L-Glu)(n) + L-glutamate + ATP = (6S)-5,6,7,8-tetrahydrofolyl-(gamma-L-Glu)(n+1) + ADP + phosphate + H(+) [RHEA:10580]
Other members. Genes: ZT3D7_G10960 (A0A1X7S848)
